Pathway: Folate transport and metabolism - Aeromicrobium duanguangcaii
KEGG pathway adb04981
Organism: Aeromicrobium duanguangcaii (Prokaryotes > Bacteria > Actinomycetota > Aeromicrobium)
Derived from the reference map by orthology, which does not show that the pathway is active here.
Only part of this genome's gene assignments is listed here.
Class: Organismal Systems > Digestive system

[Genes]
* mmuM (NP095_13755): homocysteine S-methyltransferase [K00547; EC 2.1.1.10]
* metH (NP095_08440): 5-methyltetrahydrofolate--homocysteine methyltransferase [K00548; EC 2.1.1.13]
